Organism: Sphingobium jiangsuense. Proteins placed by automatic annotation (unreviewed entries).

Sub-pathway: L-cysteine from L-serine
Step 2 of 2: cysteine synthase (EC 2.5.1.47). Genes: GGR43_000270 (A0A7W6BGB1), GGR43_001122 (A0A7W6FPV2)
  O-acetyl-L-serine + hydrogen sulfide = L-cysteine + acetate [RHEA:14829]

Pathway: L-cysteine biosynthesis (amino-acid biosynthesis) in Sphingobium jiangsuense.
